Transport, Outer Membrane Porin in Rhodococcus rhodnii NBRC 100604
Subsystem of EMBL GEMs Rhodococcus rhodnii NBRC 100604, a genome-scale metabolic model of Rhodococcus rhodnii NBRC 100604. It holds 40 reactions.
The model file names no subsystems; reactions are grouped by the subsystem or pathway that their identifiers have in BiGG, VMH, KEGG or MetaCyc, so a group may be only a fragment of its pathway.

1. LalaDgluMdap (tripeptide) transport via diffusion (extracellular to periplasm)
   L-alanine-D-glutamate-meso-2,6-diaminoheptanedioate [extracellular space] <=> L-alanine-D-glutamate-meso-2,6-diaminoheptanedioate [periplasm]

2. L-alanine transport via diffusion (extracellular to periplasm)
   L-Alanine [extracellular space] <=> L-Alanine [periplasm]

3. Allantoin transport via diffusion (extracellular to periplasm)
   Allantoin [extracellular space] <=> Allantoin [periplasm]

4. GlcNAc-anhMurNAc transport via diffusion (extracellular to periplasm)
   N-Acetyl-D-glucosamine(anhydrous)N-Acetylmuramic acid [extracellular space] <=> N-Acetyl-D-glucosamine(anhydrous)N-Acetylmuramic acid [periplasm]

5. Arsenite transport via diffusion (extracellular to periplasm)
   Arsenite [extracellular space] <=> Arsenite [periplasm]

6. L-aspartate transport via diffusion (extracellular to periplasm)
   L-Aspartate [extracellular space] <=> L-Aspartate [periplasm]

7. Beta-alanine transport via diffusion (extracellular to periplasm)
   Beta-Alanine [extracellular space] <=> Beta-Alanine [periplasm]

8. Butanesulfonate transport via diffusion (extracellular to periplasm)
   Butanesulfonate [extracellular space] <=> Butanesulfonate [periplasm]

9. Butyrate transport via diffusion (extracellular to periplasm)
   Butyrate (n-C4:0) [extracellular space] <=> Butyrate (n-C4:0) [periplasm]

10. Calcium (Ca+2) transport via diffusion (extracellular to periplasm), EC 3.6.3.8
   Calcium [extracellular space] <=> Calcium [periplasm]

11. L-Cysteinylglycine transport via diffusion (extracellular to periplasm)
   Cys-Gly [extracellular space] <=> Cys-Gly [periplasm]

12. Choline transport via diffusion (extracellular to periplasm)
   Choline [extracellular space] <=> Choline [periplasm]

13. L-carnitine transport via diffusion (extracellular to periplasm)
   L-Carnitine [extracellular space] <=> L-Carnitine [periplasm]

14. Copper (Cu+2) transport via diffusion (extracellular to periplasm)
   Cu2+ [extracellular space] <=> Cu2+ [periplasm]

15. L-cysteine transport via diffusion (extracellular to periplasm)
   L-Cysteine [extracellular space] <=> L-Cysteine [periplasm]

16. Decanoate transport via diffusion (extracellular to periplasm)
   Decanoate (n-C10:0) [extracellular space] <=> Decanoate (n-C10:0) [periplasm]

17. D-lactate transport via diffusion (extracellular to periplasm)
   D-Lactate [extracellular space] <=> D-Lactate [periplasm]

18. D-serine transport via diffusion (extracellular to periplasm)
   D-Serine [extracellular space] <=> D-Serine [periplasm]

19. Ethanesulfonate transport via diffusion (extracellular to periplasm)
   Ethanesulfonate [extracellular space] <=> Ethanesulfonate [periplasm]

20. Formamide transport via diffusion extracellular to periplasm
   Formamide [extracellular space] <=> Formamide [periplasm]

21. D-fructose transport via diffusion (extracellular to periplasm)
   D-Fructose [extracellular space] <=> D-Fructose [periplasm]

22. Glucose transport via diffusion (extracellular to periplasm)
   D-Glucose [extracellular space] <=> D-Glucose [periplasm]

23. L-glutamine transport via diffusion (extracellular to periplasm)
   L-Glutamine [extracellular space] <=> L-Glutamine [periplasm]

24. Glycine betaine transport via diffusion (extracellular to periplasm)
   Glycine betaine [extracellular space] <=> Glycine betaine [periplasm]

25. Glycine transport via diffusion (extracellular to periplasm)
   Glycine [extracellular space] <=> Glycine [periplasm]

26. H2O transport via diffusion (extracellular to periplasm)
   H2O [extracellular space] <=> H2O [periplasm]
   Genes: none (spontaneous)

27. Isethionate transport via diffusion (extracellular to periplasm)
   Isethionic acid [extracellular space] <=> Isethionic acid [periplasm]

28. L-leucine transport via diffusion (extracellular to periplasm)
   L-Leucine [extracellular space] <=> L-Leucine [periplasm]

29. L-lactate transport via diffusion (extracellular to periplasm)
   L-Lactate [extracellular space] <=> L-Lactate [periplasm]

30. Ammonia transport via diffusion (extracellular to periplasm)
   Ammonium [extracellular space] <=> Ammonium [periplasm]
   Genes: none (spontaneous)

31. Octanoate transport via diffusion (extracellular to periplasm)
   Octanoate (n-C8:0) [extracellular space] <=> Octanoate (n-C8:0) [periplasm]

32. L-Prolinylglycine transport via diffusion (extracellular to periplasm)
   L-Prolinylglycine [extracellular space] <=> L-Prolinylglycine [periplasm]

33. Ribose transport via diffusion (extracellular to periplasm)
   D-Ribose [extracellular space] <=> D-Ribose [periplasm]

34. L-serine transport via diffusion (extracellular to periplasm)
   L-Serine [extracellular space] <=> L-Serine [periplasm]

35. Shikimate transport via diffusion (extracellular to periplasm)
   Shikimate [extracellular space] <=> Shikimate [periplasm]

36. Sulfoaceate transport via diffusion (extracellular to periplasm)
   Sulfoacetate [extracellular space] <=> Sulfoacetate [periplasm]

37. D-tartrate transport via diffusion (extracellular to periplasm)
   D-tartrate [extracellular space] <=> D-tartrate [periplasm]

38. L-threonine transport via diffusion (extracellular to periplasm)
   L-Threonine [extracellular space] <=> L-Threonine [periplasm]

39. UMP transport via diffusion (extracellular to periplasm)
   UMP [extracellular space] <=> UMP [periplasm]

40. Uracil transport via diffusion (extracellular to periplasm)
   Uracil [extracellular space] <=> Uracil [periplasm]